One subsystem of 28045.6 (emmamglass/ProbioticsAndWomensHealth), a genome-scale metabolic model of Mycobacterium celatum: 3 reactions and 16 genes.
The model file names no subsystems; reactions are grouped by the subsystem or pathway that their identifiers have in BiGG, VMH, KEGG or MetaCyc, so a group may be only a fragment of its pathway.
Gene identifiers with a prefix, such as mpa:MAP_0755, appear to be sequence matches in KEGG and can belong to other species.

- Glucurone + 2 H2O + NAD ⇌ D-Glucarate + NADH + 3 H+ in the cytosol. D-Glucuronolactone:NAD+ oxidoreductase (EC 1.2.1.3), encoded by mpa:MAP_0755 or bxe:Bxe_A0172 or mnv:MNVI_11260 or mnv:MNVI_19690 or mxe:MYXE_37550 or mxe:MYXE_47590 or mthn:4412656_00421 or myv:G155_01255 or mit:OCO_17100 or mmi:MMAR_4322 or sld:T261_0279 or mchi:AN480_17955 or mav:MAV_5202.
- L-Gulonolactone + H2O ⇌ Gulonate + H+ in the cytosol. L-Gulono-1,4-lactone lactonohydrolase (EC 3.1.1.17, 3.1.1.25), encoded by azl:AZL_a09340 or gba:J421_5396.
- L-Ascorbate 6-phosphate + H2O ⇌ 3-keto-L-gulonate-6-phosphate in the cytosol. L-ascorbate 6-phosphate lactonase (EC 3.1.1.-), encoded by chit:FW415_18370.

Genes: mpa:MAP_0755, bxe:Bxe_A0172, mnv:MNVI_11260, mnv:MNVI_19690, mxe:MYXE_37550, mxe:MYXE_47590, mthn:4412656_00421, myv:G155_01255, mit:OCO_17100, mmi:MMAR_4322, sld:T261_0279, mchi:AN480_17955, mav:MAV_5202, azl:AZL_a09340, gba:J421_5396, chit:FW415_18370

Subsystem: Ascorbate and aldarate metabolism